Organism: Physcomitrium patens
Source: MapMan bin assignment (PLAZA 5.0)

Genes assigned to this bin (1):
- LOC112295347 (uncharacterized protein At5g02240)

MapMan bin: Photosynthesis > photophosphorylation > photosystem II > photosynthetic acclimation > non-photochemical quenching (NPQ) > qH-type antenna quenching > NPQ-regulatory protein (ROQH1)
Identifier: 1.1.1.5.3.2.3
Parent bin: Photosynthesis > photophosphorylation > photosystem II > photosynthetic acclimation > non-photochemical quenching (NPQ) > qH-type antenna quenching
